Organism: Rubritalea squalenifaciens DSM 18772. Proteins placed by automatic annotation (unreviewed entries).

Sub-pathway: 7,8-diaminononanoate from 8-amino-7-oxononanoate (SAM route)
Step 1 of 1: adenosylmethionine--8-amino-7-oxononanoate transaminase (EC 2.6.1.62). Genes: bioA (SAMN02745181_1970, A0A1M6J0L0)
  (8S)-8-amino-7-oxononanoate + S-adenosyl-L-methionine = S-adenosyl-4-methylsulfanyl-2-oxobutanoate + (7R,8S)-7,8-diammoniononanoate [RHEA:16861]

Sub-pathway: biotin from 7,8-diaminononanoate
Step 1 of 2: dethiobiotin synthase (EC 6.3.3.3). Genes: bioD (SAMN02745181_1948, A0A1M6IXW5)
  (7R,8S)-7,8-diammoniononanoate + CO2 + ATP = (4R,5S)-dethiobiotin + ADP + phosphate + 3 H(+) [RHEA:15805]
Step 2 of 2: biotin synthase (EC 2.8.1.6). Genes: bioB (SAMN02745181_3652, A0A1M6RPR8)
  (4R,5S)-dethiobiotin + (sulfur carrier)-SH + 2 reduced [2Fe-2S]-[ferredoxin] + 2 S-adenosyl-L-methionine = (sulfur carrier)-H + biotin + 2 5'-deoxyadenosine + 2 L-methionine + 2 oxidized [2Fe-2S]-[ferredoxin] [RHEA:22060]

Not placed at a step:
Member: 8-amino-7-oxononanoate synthase (EC 2.3.1.47). Genes: SAMN02745181_0870 (A0A1M6DY33)
  6-carboxyhexanoyl-[ACP] + L-alanine + H(+) = (8S)-8-amino-7-oxononanoate + holo-[ACP] + CO2 [RHEA:42288]

Pathway: biotin biosynthesis (cofactor biosynthesis) in Rubritalea squalenifaciens DSM 18772.
